Triacylglycerol biosynthesis in Labedaea rhizosphaerae

Class: Glycerolipid metabolism. Proteins placed by automatic annotation (unreviewed entries).

Member: diacylglycerol O-acyltransferase (EC 2.3.1.20). Genes: EV186_106344 (A0A4R6S2X7), EV186_106131 (A0A4R6S3S9)
  an acyl-CoA + a 1,2-diacyl-sn-glycerol = a triacyl-sn-glycerol + CoA [RHEA:10868]
